One subsystem of EMBL GEMs Herbaspirillum chlorophenolicum CPW301, a genome-scale metabolic model of Herbaspirillum chlorophenolicum CPW301: 165 reactions and 16 genes.
The model file names no subsystems; reactions are grouped by the subsystem or pathway that their identifiers have in BiGG, VMH, KEGG or MetaCyc, so a group may be only a fragment of its pathway.

1. Acyl-(acyl carrier protein):phosphate acyltransferase (C12:0)
   Dodecanoyl-ACP (n-C12:0ACP) + H+ + Phosphate => Acyl carrier protein + Dodecanoly-phosphate (n-C12:0)  (cytosol)
   Genes: WP_050466380.1 or (WP_006463505.1 and WP_050466380.1)

2. Acyl-phosphate:glycerol-3-phosphate acyltransferase (C12:0)
   Dodecanoly-phosphate (n-C12:0) + Glycerol 3-phosphate => 1-dodecanoyl-sn-glycerol 3-phosphate + H+ + Phosphate  (cytosol)
   Genes: WP_050469123.1

3. 1-tetradecanoyl-sn-glycerol 3-phosphate O-acyltransferase (n-C12:0), EC 2.3.1.51
   1-dodecanoyl-sn-glycerol 3-phosphate + Dodecanoyl-ACP (n-C12:0ACP) => Acyl carrier protein + 1,2-didodecanoyl-sn-glycerol 3-phosphate  (cytosol)
   Genes: WP_050468216.1

4. CDP-diacylglycerol synthetase (n-C12:0), EC 2.7.7.41
   CTP + H+ + 1,2-didodecanoyl-sn-glycerol 3-phosphate => CDP-1,2-didodecanoylglycerol + Diphosphate  (cytosol)
   Genes: WP_050466890.1

5. CDP-Diacylglycerol pyrophostatase (n-C12:0), EC 3.6.1.26
   CDP-1,2-didodecanoylglycerol + H2O => CMP + 2 H+ + 1,2-didodecanoyl-sn-glycerol 3-phosphate  (cytosol)
   Genes: WP_050470018.1

6. Phosphatidylglycerol synthase (n-C12:0), EC 2.7.8.5
   CDP-1,2-didodecanoylglycerol + Glycerol 3-phosphate => CMP + H+ + Phosphatidylglycerophosphate (didodecanoyl, n-C12:0)  (cytosol)
   Genes: WP_050466400.1

7. Phosphatidylglycerol phosphate phosphatase (n-C14:0), EC 3.1.3.27
   H2O + Phosphatidylglycerophosphate (didodecanoyl, n-C12:0) => Phosphatidylglycerol (didodecanoyl, n-C12:0) + Phosphate  (cytosol)
   Genes: WP_050466991.1

8. Phosphatidylserine syntase (n-C12:0), EC 2.7.8.8
   CDP-1,2-didodecanoylglycerol + L-Serine => CMP + H+ + Phosphatidylserine (didodecanoyl, n-C12:0)  (cytosol)
   Genes: WP_050468383.1

9. Phosphatidylserine decarboxylase (n-C12:0), EC 4.1.1.65
   H+ + Phosphatidylserine (didodecanoyl, n-C12:0) => CO2 + Phosphatidylethanolamine (didodecanoyl, n-C12:0)  (cytosol)
   Genes: WP_050468384.1

10. Acyl-(acyl carrier protein):phosphate acyltransferase (C14:0)
   H+ + Myristoyl-ACP (n-C14:0ACP) + Phosphate => Acyl carrier protein + Tetradecanoyl-phosphate (n-C14:0)  (cytosol)
   Genes: WP_050466380.1 or (WP_006463505.1 and WP_050466380.1)

11. Acyl-phosphate:glycerol-3-phosphate acyltransferase (C14:0)
   Glycerol 3-phosphate + Tetradecanoyl-phosphate (n-C14:0) => 1-tetradecanoyl-sn-glycerol 3-phosphate + H+ + Phosphate  (cytosol)
   Genes: WP_050469123.1

12. 1-tetradecanoyl-sn-glycerol 3-phosphate O-acyltransferase (n-C14:0), EC 2.3.1.51
   1-tetradecanoyl-sn-glycerol 3-phosphate + Myristoyl-ACP (n-C14:0ACP) => Acyl carrier protein + 1,2-ditetradecanoyl-sn-glycerol 3-phosphate  (cytosol)
   Genes: WP_050468216.1

13. CDP-diacylglycerol synthetase (n-C14:0), EC 2.7.7.41
   CTP + H+ + 1,2-ditetradecanoyl-sn-glycerol 3-phosphate => CDP-1,2-ditetradecanoylglycerol + Diphosphate  (cytosol)

14. CDP-Diacylglycerol pyrophostatase (n-C14:0), EC 3.6.1.26
   CDP-1,2-ditetradecanoylglycerol + H2O => CMP + 2 H+ + 1,2-ditetradecanoyl-sn-glycerol 3-phosphate  (cytosol)
   Genes: WP_050470018.1

15. Phosphatidylglycerol synthase (n-C14:0)
   CDP-1,2-ditetradecanoylglycerol + Glycerol 3-phosphate => CMP + H+ + Phosphatidylglycerophosphate (ditetradecanoyl, n-C14:0)  (cytosol)
   Genes: WP_050466400.1

16. Phosphatidylglycerol phosphate phosphatase (n-C14:0)
   H2O + Phosphatidylglycerophosphate (ditetradecanoyl, n-C14:0) => Phosphatidylglycerol (ditetradecanoyl, n-C14:0) + Phosphate  (cytosol)
   Genes: WP_050466991.1

17. Phosphatidylserine syntase (n-C14:0)
   CDP-1,2-ditetradecanoylglycerol + L-Serine => CMP + H+ + Phosphatidylserine (ditetradecanoyl, n-C14:0)  (cytosol)

18. Phosphatidylserine decarboxylase (n-C14:0)
   H+ + Phosphatidylserine (ditetradecanoyl, n-C14:0) => CO2 + Phosphatidylethanolamine (ditetradecanoyl, n-C14:0)  (cytosol)
   Genes: WP_050468384.1

19. Acyl-(acyl carrier protein):phosphate acyltransferase (C14:1)
   H+ + Phosphate + Cis-tetradec-7-enoyl-[acyl-carrier protein] (n-C14:1) => Acyl carrier protein + Tetradecanoyl-phosphate (n-C14:1)  (cytosol)
   Genes: WP_050466380.1 or (WP_006463505.1 and WP_050466380.1)

20. Acyl-phosphate:glycerol-3-phosphate acyltransferase (C14:1)
   Glycerol 3-phosphate + Tetradecanoyl-phosphate (n-C14:1) => 1-tetradec-7-enoyl-sn-glycerol 3-phosphate + H+ + Phosphate  (cytosol)
   Genes: WP_050469123.1

21. 1-tetradec-7-enoyl-sn-glycerol 3-phosphate O-acyltransferase (n-C14:1), EC 2.3.1.51
   1-tetradec-7-enoyl-sn-glycerol 3-phosphate + Cis-tetradec-7-enoyl-[acyl-carrier protein] (n-C14:1) => Acyl carrier protein + 1,2-ditetradec-7-enoyl-sn-glycerol 3-phosphate  (cytosol)
   Genes: WP_050468216.1

22. CDP-diacylglycerol synthetase (n-C14:1), EC 2.7.7.41
   CTP + H+ + 1,2-ditetradec-7-enoyl-sn-glycerol 3-phosphate => CDP-1,2-ditetradec-7-enoylglycerol + Diphosphate  (cytosol)

23. CDP-Diacylglycerol pyrophostatase (n-C14:1), EC 3.6.1.26
   CDP-1,2-ditetradec-7-enoylglycerol + H2O => CMP + 2 H+ + 1,2-ditetradec-7-enoyl-sn-glycerol 3-phosphate  (cytosol)
   Genes: WP_050470018.1

24. Phosphatidylglycerol synthase (n-C14:1)
   CDP-1,2-ditetradec-7-enoylglycerol + Glycerol 3-phosphate => CMP + H+ + Phosphatidylglycerophosphate (ditetradec-7-enoyl, n-C14:1)  (cytosol)
   Genes: WP_050466400.1

25. Phosphatidylglycerol phosphate phosphatase (n-C14:1)
   H2O + Phosphatidylglycerophosphate (ditetradec-7-enoyl, n-C14:1) => Phosphatidylglycerol (ditetradec-7-enoyl, n-C14:1) + Phosphate  (cytosol)
   Genes: WP_050466991.1

26. Phosphatidylserine syntase (n-C14:1)
   CDP-1,2-ditetradec-7-enoylglycerol + L-Serine => CMP + H+ + Phosphatidylserine (ditetradec-7-enoyl, n-C14:1)  (cytosol)

27. Phosphatidylserine decarboxylase (n-C14:1)
   H+ + Phosphatidylserine (ditetradec-7-enoyl, n-C14:1) => CO2 + Phosphatidylethanolamine (ditetradec-7-enoyl, n-C14:1)  (cytosol)
   Genes: WP_050468384.1

28. Acyl-(acyl carrier protein):phosphate acyltransferase (C16:0)
   H+ + Palmitoyl-ACP (n-C16:0ACP) + Phosphate => Acyl carrier protein + Hexadecanoyl-phosphate (n-C16:0)  (cytosol)
   Genes: WP_050466380.1 or (WP_006463505.1 and WP_050466380.1)

29. Acyl-phosphate:glycerol-3-phosphate acyltransferase (C16:0)
   Glycerol 3-phosphate + Hexadecanoyl-phosphate (n-C16:0) => 1-hexadecanoyl-sn-glycerol 3-phosphate + H+ + Phosphate  (cytosol)
   Genes: WP_050469123.1

30. 1-hexadecanoyl-sn-glycerol 3-phosphate O-acyltransferase (n-C16:0), EC 2.3.1.51
   1-hexadecanoyl-sn-glycerol 3-phosphate + Palmitoyl-ACP (n-C16:0ACP) => Acyl carrier protein + 1,2-dihexadecanoyl-sn-glycerol 3-phosphate  (cytosol)
   Genes: WP_050468216.1

31. CDP-diacylglycerol synthetase (n-C16:0), EC 2.7.7.41
   CTP + H+ + 1,2-dihexadecanoyl-sn-glycerol 3-phosphate => CDP-1,2-dihexadecanoylglycerol + Diphosphate  (cytosol)
   Genes: WP_050466890.1

32. CDP-Diacylglycerol pyrophostatase (n-C16:0), EC 3.6.1.26
   CDP-1,2-dihexadecanoylglycerol + H2O => CMP + 2 H+ + 1,2-dihexadecanoyl-sn-glycerol 3-phosphate  (cytosol)
   Genes: WP_050470018.1

33. CDPPT160
   CDP-1,2-dihexadecanoylglycerol + Myo-Inositol => CMP + H+ + Phosphatidyl 1D myo inositol  (cytosol)

34. Phosphatidylglycerol synthase (n-C16:0), EC 2.7.8.5
   CDP-1,2-dihexadecanoylglycerol + Glycerol 3-phosphate => CMP + H+ + Phosphatidylglycerophosphate (dihexadecanoyl, n-C16:0)  (cytosol)
   Genes: WP_050466400.1

35. Phosphatidylglycerol phosphate phosphatase (n-C16:0), EC 3.1.3.27
   H2O + Phosphatidylglycerophosphate (dihexadecanoyl, n-C16:0) => Phosphatidylglycerol (dihexadecanoyl, n-C16:0) + Phosphate  (cytosol)
   Genes: WP_050466991.1

36. Phosphatidylserine syntase (n-C16:0), EC 2.7.8.8
   CDP-1,2-dihexadecanoylglycerol + L-Serine => CMP + H+ + Phosphatidylserine (dihexadecanoyl, n-C16:0)  (cytosol)
   Genes: WP_050468383.1

37. Phosphatidylserine decarboxylase (n-C16:0), EC 4.1.1.65
   H+ + Phosphatidylserine (dihexadecanoyl, n-C16:0) => CO2 + Phosphatidylethanolamine (dihexadecanoyl, n-C16:0)  (cytosol)
   Genes: WP_050468384.1

38. Acyl-(acyl carrier protein):phosphate acyltransferase (C16:1)
   H+ + Cis-hexadec-9-enoyl-[acyl-carrier protein] (n-C16:1) + Phosphate => Acyl carrier protein + Hexadecanoyl-phosphate (n-C16:1)  (cytosol)
   Genes: WP_050466380.1 or (WP_006463505.1 and WP_050466380.1)

39. Acyl-phosphate:glycerol-3-phosphate acyltransferase (C16:1)
   Glycerol 3-phosphate + Hexadecanoyl-phosphate (n-C16:1) => 1-hexadec-9-enoyl-sn-glycerol 3-phosphate + H+ + Phosphate  (cytosol)
   Genes: WP_050469123.1

40. 1-hexadec-7-enoyl-sn-glycerol 3-phosphate O-acyltransferase (n-C16:1), EC 2.3.1.51
   1-hexadec-9-enoyl-sn-glycerol 3-phosphate + Cis-hexadec-9-enoyl-[acyl-carrier protein] (n-C16:1) => Acyl carrier protein + 1,2-dihexadec-9-enoyl-sn-glycerol 3-phosphate  (cytosol)
   Genes: WP_050468216.1

41. CDP-diacylglycerol synthetase (n-C16:1), EC 2.7.7.41
   CTP + H+ + 1,2-dihexadec-9-enoyl-sn-glycerol 3-phosphate => CDP-1,2-dihexadec-9-enoylglycerol + Diphosphate  (cytosol)
   Genes: WP_050466890.1

42. CDP-Diacylglycerol pyrophostatase (n-C16:1), EC 3.6.1.26
   CDP-1,2-dihexadec-9-enoylglycerol + H2O => CMP + 2 H+ + 1,2-dihexadec-9-enoyl-sn-glycerol 3-phosphate  (cytosol)
   Genes: WP_050470018.1

43. Phosphatidylglycerol synthase (n-C16:1), EC 2.7.8.5
   CDP-1,2-dihexadec-9-enoylglycerol + Glycerol 3-phosphate => CMP + H+ + Phosphatidylglycerophosphate (dihexadec-9-enoyl, n-C16:1)  (cytosol)
   Genes: WP_050466400.1

44. Phosphatidylglycerol phosphate phosphatase (n-C16:1), EC 3.1.3.27
   H2O + Phosphatidylglycerophosphate (dihexadec-9-enoyl, n-C16:1) => Phosphatidylglycerol (dihexadec-9-enoyl, n-C16:1) + Phosphate  (cytosol)
   Genes: WP_050466991.1

45. Phosphatidylserine syntase (n-C16:1), EC 2.7.8.8
   CDP-1,2-dihexadec-9-enoylglycerol + L-Serine => CMP + H+ + Phosphatidylserine (dihexadec-9-enoyl, n-C16:1)  (cytosol)
   Genes: WP_050468383.1

46. Phosphatidylserine decarboxylase (n-C16:1), EC 4.1.1.65
   H+ + Phosphatidylserine (dihexadec-9-enoyl, n-C16:1) => CO2 + Phosphatidylethanolamine (dihexadec-9enoyl, n-C16:1)  (cytosol)
   Genes: WP_050468384.1

47. Acyl-(acyl carrier protein):phosphate acyltransferase (C18:0)
   H+ + Octadecanoyl-ACP (n-C18:0ACP) + Phosphate => Acyl carrier protein + Octadecanoyl-phosphate (n-C18:0)  (cytosol)
   Genes: WP_050466380.1 or (WP_006463505.1 and WP_050466380.1)

48. Acyl-phosphate:glycerol-3-phosphate acyltransferase (C18:0)
   Glycerol 3-phosphate + Octadecanoyl-phosphate (n-C18:0) => 1-octadecanoyl-sn-glycerol 3-phosphate + H+ + Phosphate  (cytosol)
   Genes: WP_050469123.1

49. 1-octadecanoyl-sn-glycerol 3-phosphate O-acyltransferase (n-C18:0), EC 2.3.1.51
   1-octadecanoyl-sn-glycerol 3-phosphate + Octadecanoyl-ACP (n-C18:0ACP) => Acyl carrier protein + 1,2-dioctadecanoyl-sn-glycerol 3-phosphate  (cytosol)
   Genes: WP_050468216.1

50. CDP-diacylglycerol synthetase (n-C18:0), EC 2.7.7.41
   CTP + H+ + 1,2-dioctadecanoyl-sn-glycerol 3-phosphate => CDP-1,2-dioctadecanoylglycerol + Diphosphate  (cytosol)
   Genes: WP_050466890.1

51. CDP-Diacylglycerol pyrophostatase (n-C18:0), EC 3.6.1.26
   CDP-1,2-dioctadecanoylglycerol + H2O => CMP + 2 H+ + 1,2-dioctadecanoyl-sn-glycerol 3-phosphate  (cytosol)
   Genes: WP_050470018.1

52. Phosphatidylglycerol synthase (n-C18:0), EC 2.7.8.5
   CDP-1,2-dioctadecanoylglycerol + Glycerol 3-phosphate => CMP + H+ + Phosphatidylglycerophosphate (dioctadecanoyl, n-C18:0)  (cytosol)
   Genes: WP_050466400.1

53. Phosphatidylglycerol phosphate phosphatase (n-C18:0), EC 3.1.3.27
   H2O + Phosphatidylglycerophosphate (dioctadecanoyl, n-C18:0) => Phosphatidylglycerol (dioctadecanoyl, n-C18:0) + Phosphate  (cytosol)
   Genes: WP_050466991.1

54. Phosphatidylserine syntase (n-C18:0), EC 2.7.8.8
   CDP-1,2-dioctadecanoylglycerol + L-Serine => CMP + H+ + Phosphatidylserine (dioctadecanoyl, n-C18:0)  (cytosol)
   Genes: WP_050468383.1

55. Phosphatidylserine decarboxylase (n-C18:0), EC 4.1.1.65
   H+ + Phosphatidylserine (dioctadecanoyl, n-C18:0) => CO2 + Phosphatidylethanolamine (dioctadecanoyl, n-C18:0)  (cytosol)
   Genes: WP_050468384.1

56. Acyl-(acyl carrier protein):phosphate acyltransferase (C18:1)
   H+ + Cis-octadec-11-enoyl-[acyl-carrier protein] (n-C18:1) + Phosphate => Acyl carrier protein + Octadecanoyl-phosphate (n-C18:1)  (cytosol)
   Genes: WP_050466380.1 or (WP_006463505.1 and WP_050466380.1)

57. Acyl-phosphate:glycerol-3-phosphate acyltransferase (C18:1)
   Glycerol 3-phosphate + Octadecanoyl-phosphate (n-C18:1) => 1-octadec-11-enoyl-sn-glycerol 3-phosphate + H+ + Phosphate  (cytosol)
   Genes: WP_050469123.1

58. 1-octadec-7-enoyl-sn-glycerol 3-phosphate O-acyltransferase (n-C18:1), EC 2.3.1.51
   1-octadec-11-enoyl-sn-glycerol 3-phosphate + Cis-octadec-11-enoyl-[acyl-carrier protein] (n-C18:1) => Acyl carrier protein + 1,2-dioctadec-11-enoyl-sn-glycerol 3-phosphate  (cytosol)
   Genes: WP_050468216.1

59. CDP-diacylglycerol synthetase (n-C18:1), EC 2.7.7.41
   CTP + H+ + 1,2-dioctadec-11-enoyl-sn-glycerol 3-phosphate => CDP-1,2-dioctadec-11-enoylglycerol + Diphosphate  (cytosol)
   Genes: WP_050466890.1

60. CDP-Diacylglycerol pyrophostatase (n-C18:1), EC 3.6.1.26
   CDP-1,2-dioctadec-11-enoylglycerol + H2O => CMP + 2 H+ + 1,2-dioctadec-11-enoyl-sn-glycerol 3-phosphate  (cytosol)
   Genes: WP_050470018.1

61. Phosphatidylglycerol synthase (n-C18:1), EC 2.7.8.5
   CDP-1,2-dioctadec-11-enoylglycerol + Glycerol 3-phosphate => CMP + H+ + Phosphatidylglycerophosphate (dioctadec-11-enoyl, n-C18:1)  (cytosol)
   Genes: WP_050466400.1

62. Phosphatidylglycerol phosphate phosphatase (n-C18:1), EC 3.1.3.27
   H2O + Phosphatidylglycerophosphate (dioctadec-11-enoyl, n-C18:1) => Phosphatidylglycerol (dioctadec-11-enoyl, n-C18:1) + Phosphate  (cytosol)
   Genes: WP_050466991.1

63. Phosphatidylserine syntase (n-C18:1), EC 2.7.8.8
   CDP-1,2-dioctadec-11-enoylglycerol + L-Serine => CMP + H+ + Phosphatidylserine (dioctadec-11-enoyl, n-C18:1)  (cytosol)
   Genes: WP_050468383.1

64. Phosphatidylserine decarboxylase (n-C18:1), EC 4.1.1.65
   H+ + Phosphatidylserine (dioctadec-11-enoyl, n-C18:1) => CO2 + Phosphatidylethanolamine (dioctadec-11-enoyl, n-C18:1)  (cytosol)
   Genes: WP_050468384.1

65. Diacylglycerol kinase (n-C16:0), EC 2.7.1.107
   1,2-Diacyl-sn-glycerol (dihexadecanoyl, n-C16:0) + ATP => ADP + H+ + 1,2-dihexadecanoyl-sn-glycerol 3-phosphate  (cytosol)

66. Glycerophosphodiester phosphodiesterase (Glycerophosphocholine), EC 3.1.4.46
   Sn-Glycero-3-phosphocholine + H2O => Choline + Glycerol 3-phosphate + H+  (cytosol)
   Genes: WP_050469050.1

67. Glycerol-3-phosphate dehydrogenase (NAD), EC 1.1.1.94
   Glycerol 3-phosphate + NAD+ <=> Dihydroxyacetone phosphate + H+ + NADH  (cytosol)
   Genes: WP_050470311.1

68. Glycerol-3-phosphate dehydrogenase (NADP), EC 1.1.1.94
   Dihydroxyacetone phosphate + H+ + NADPH => Glycerol 3-phosphate + NADP+  (cytosol)
   Genes: WP_050470311.1

69. Glycerophosphodiester phosphodiesterase (Glycerophosphoserine), EC 3.1.4.46
   Glycerophosphoserine + H2O => Glycerol 3-phosphate + H+ + L-Serine  (cytosol)
   Genes: WP_050469050.1

70. Glycerophosphodiester phosphodiesterase (Glycerophosphoglycerol), EC 3.1.4.46
   Glycerophosphoglycerol + H2O => Glycerol + Glycerol 3-phosphate + H+  (cytosol)
   Genes: WP_050469050.1

71. Glycerophosphodiester phosphodiesterase (Glycerophosphoinositol), EC 3.1.4.44
   Sn-Glycero-3-phospho-1-inositol + H2O => Glycerol 3-phosphate + H+ + Myo-Inositol  (cytosol)
   Genes: WP_050469050.1

72. Lysophospholipase L2 (2-acylglycerophosphotidate, n-C12:0), EC 3.1.1.5
   2-dodecanoyl-sn-glycerol 3-phosphate + H2O => Dodecanoate (n-C12:0) + Glycerol 3-phosphate + 2 H+  (cytosol)

73. 2-acyl-glycerophospho-ethanolamine acyltransferase (n-C12:0)
   2-Acyl-sn-glycero-3-phosphoethanolamine (n-C12:0) + ATP + Dodecanoate (n-C12:0) => AMP + Phosphatidylethanolamine (didodecanoyl, n-C12:0) + Diphosphate  (cytosol)
   Genes: WP_050468933.1

74. 2-acyl-glycerophospho-glycerol acyltransferase (n-C12:0)
   2-Acyl-sn-glycero-3-phosphoglycerol (n-C12:0) + ATP + Dodecanoate (n-C12:0) => AMP + Phosphatidylglycerol (didodecanoyl, n-C12:0) + Diphosphate  (cytosol)
   Genes: WP_050468933.1

75. Lysophospholipase L2 (2-acylglycerophosphotidate, n-C14:0), EC 3.1.1.5
   2-tetradecanoyl-sn-glycerol 3-phosphate + H2O => Glycerol 3-phosphate + 2 H+ + Tetradecanoate (n-C14:0)  (cytosol)

76. 2-acyl-glycerophospho-ethanolamine acyltransferase (n-C14:0)
   2-Acyl-sn-glycero-3-phosphoethanolamine (n-C14:0) + ATP + Tetradecanoate (n-C14:0) => AMP + Phosphatidylethanolamine (ditetradecanoyl, n-C14:0) + Diphosphate  (cytosol)
   Genes: WP_050468933.1

77. 2-acyl-glycerophospho-glycerol acyltransferase (n-C14:0)
   2-Acyl-sn-glycero-3-phosphoglycerol (n-C14:0) + ATP + Tetradecanoate (n-C14:0) => AMP + Phosphatidylglycerol (ditetradecanoyl, n-C14:0) + Diphosphate  (cytosol)
   Genes: WP_050468933.1

78. Lysophospholipase L2 (2-acylglycerophosphotidate, n-C14:1), EC 3.1.1.5
   2-tetradec-7-enoyl-sn-glycerol 3-phosphate + H2O => Glycerol 3-phosphate + 2 H+ + Tetradecenoate (n-C14:1)  (cytosol)

79. 2-acyl-glycerophospho-ethanolamine acyltransferase (n-C14:1)
   2-Acyl-sn-glycero-3-phosphoethanolamine (n-C14:1) + ATP + Tetradecenoate (n-C14:1) => AMP + Phosphatidylethanolamine (ditetradec-7-enoyl, n-C14:1) + Diphosphate  (cytosol)
   Genes: WP_050468933.1

80. 2-acyl-glycerophospho-glycerol acyltransferase (n-C14:1)
   2-Acyl-sn-glycero-3-phosphoglycerol (n-C14:1) + ATP + Tetradecenoate (n-C14:1) => AMP + Phosphatidylglycerol (ditetradec-7-enoyl, n-C14:1) + Diphosphate  (cytosol)
   Genes: WP_050468933.1

81. Lysophospholipase L2 (2-acylglycerophosphotidate, n-C16:0), EC 3.1.1.5
   2-hexadecanoyl-sn-glycerol 3-phosphate + H2O => Glycerol 3-phosphate + 2 H+ + Hexadecanoate (n-C16:0)  (cytosol)

82. 2-acyl-glycerophospho-ethanolamine acyltransferase (n-C16:0), EC 2.3.1.40
   2-Acyl-sn-glycero-3-phosphoethanolamine (n-C16:0) + ATP + Hexadecanoate (n-C16:0) => AMP + Phosphatidylethanolamine (dihexadecanoyl, n-C16:0) + Diphosphate  (cytosol)
   Genes: WP_050468933.1

83. 2-acyl-glycerophospho-glycerol acyltransferase (n-C16:0)
   2-Acyl-sn-glycero-3-phosphoglycerol (n-C16:0) + ATP + Hexadecanoate (n-C16:0) => AMP + Phosphatidylglycerol (dihexadecanoyl, n-C16:0) + Diphosphate  (cytosol)
   Genes: WP_050468933.1

84. Lysophospholipase L2 (2-acylglycerophosphotidate, n-C16:1)
   2-hexadec-9-enoyl-sn-glycerol 3-phosphate + H2O => Glycerol 3-phosphate + 2 H+ + Hexadecenoate (n-C16:1)  (cytosol)

85. 2-acyl-glycerophospho-ethanolamine acyltransferase (n-C16:1)
   2-Acyl-sn-glycero-3-phosphoethanolamine (n-C16:1) + ATP + Hexadecenoate (n-C16:1) => AMP + Phosphatidylethanolamine (dihexadec-9enoyl, n-C16:1) + Diphosphate  (cytosol)
   Genes: WP_050468933.1

86. 2-acyl-glycerophospho-glycerol acyltransferase (n-C16:1)
   2-Acyl-sn-glycero-3-phosphoglycerol (n-C16:1) + ATP + Hexadecenoate (n-C16:1) => AMP + Phosphatidylglycerol (dihexadec-9-enoyl, n-C16:1) + Diphosphate  (cytosol)
   Genes: WP_050468933.1

87. Lysophospholipase L2 (2-acylglycerophosphotidate, n-C18:0), EC 3.1.1.5
   2-octadecanoyl-sn-glycerol 3-phosphate + H2O => Glycerol 3-phosphate + 2 H+ + Octadecanoate (n-C18:0)  (cytosol)

88. 2-acyl-glycerophospho-ethanolamine acyltransferase (n-C18:0), EC 2.3.1.40
   2-Acyl-sn-glycero-3-phosphoethanolamine (n-C18:0) + ATP + Octadecanoate (n-C18:0) => AMP + Phosphatidylethanolamine (dioctadecanoyl, n-C18:0) + Diphosphate  (cytosol)
   Genes: WP_050468933.1

89. 2-acyl-glycerophospho-glycerol acyltransferase (n-C18:0)
   2-Acyl-sn-glycero-3-phosphoglycerol (n-C18:0) + ATP + Octadecanoate (n-C18:0) => AMP + Phosphatidylglycerol (dioctadecanoyl, n-C18:0) + Diphosphate  (cytosol)
   Genes: WP_050468933.1

90. Lysophospholipase L2 (2-acylglycerophosphotidate, n-C18:1)
   2-octadec-11-enoyl-sn-glycerol 3-phosphate + H2O => Glycerol 3-phosphate + 2 H+ + Octadecenoate (n-C18:1)  (cytosol)

91. 2-acyl-glycerophospho-ethanolamine acyltransferase (n-C18:1)
   2-Acyl-sn-glycero-3-phosphoethanolamine (n-C18:1) + ATP + Octadecenoate (n-C18:1) => AMP + Phosphatidylethanolamine (dioctadec-11-enoyl, n-C18:1) + Diphosphate  (cytosol)
   Genes: WP_050468933.1

92. 2-acyl-glycerophospho-glycerol acyltransferase (n-C18:1)
   2-Acyl-sn-glycero-3-phosphoglycerol (n-C18:1) + ATP + Octadecenoate (n-C18:1) => AMP + Phosphatidylglycerol (dioctadec-11-enoyl, n-C18:1) + Diphosphate  (cytosol)
   Genes: WP_050468933.1

93. Lysophospholipase L2 (2-acylglycerophosphoethanolamine, n-C16:0), EC 3.1.1.5
   2-Acyl-sn-glycero-3-phosphoethanolamine (n-C16:0) + H2O => Sn-Glycero-3-phosphoethanolamine + H+ + Hexadecanoate (n-C16:0)  (cytosol)
   Genes: WP_050466280.1

94. Glycerophosphodiester phosphodiesterase (Glycerophosphoethanolamine), EC 3.1.4.46
   Sn-Glycero-3-phosphoethanolamine + H2O => Ethanolamine + Glycerol 3-phosphate + H+  (cytosol)
   Genes: WP_050469050.1

95. Lysophospholipase L2 (2-acylglycerophosphoethanolamine, n-C18:0), EC 3.1.1.5
   2-Acyl-sn-glycero-3-phosphoethanolamine (n-C18:0) + H2O => Sn-Glycero-3-phosphoethanolamine + H+ + Octadecanoate (n-C18:0)  (cytosol)
   Genes: WP_050466280.1

96. Phosphatidylglycerol phosphate phosphatase (periplasm, n-C14:0), EC 3.1.3.27
   H2O + Phosphatidylglycerophosphate (didodecanoyl, n-C12:0) => Phosphatidylglycerol (didodecanoyl, n-C12:0) + Phosphate  (periplasm)
   Genes: WP_050466991.1

97. Phospholipase A1 (phosphatidylglycerol, n-C12:0) (periplasm)
   H2O + Phosphatidylglycerol (didodecanoyl, n-C12:0) => 2-Acyl-sn-glycero-3-phosphoglycerol (n-C12:0) + Dodecanoate (n-C12:0) + H+  (periplasm)
   Genes: WP_050468924.1

98. Phospholipase A2 (phosphatidylglycerol, n-C12:0) (periplasm)
   H2O + Phosphatidylglycerol (didodecanoyl, n-C12:0) => 1-Acyl-sn-glycero-3-phosphoglycerol (n-C12:0) + Dodecanoate (n-C12:0) + H+  (periplasm)
   Genes: WP_050468924.1

99. Lysophospholipase L1 (2-acylglycerophosphoglycerol, n-C12:0) (periplasm)
   1-Acyl-sn-glycero-3-phosphoglycerol (n-C12:0) + H2O => Dodecanoate (n-C12:0) + Glycerophosphoglycerol + H+  (periplasm)
   Genes: WP_050466937.1

100. Phosphatidylglycerol phosphate phosphatase (periplasm, n-C14:0)
   H2O + Phosphatidylglycerophosphate (ditetradecanoyl, n-C14:0) => Phosphatidylglycerol (ditetradecanoyl, n-C14:0) + Phosphate  (periplasm)
   Genes: WP_050466991.1

101. Phospholipase A1 (phosphatidylglycerol, n-C14:0) (periplasm)
   H2O + Phosphatidylglycerol (ditetradecanoyl, n-C14:0) => 2-Acyl-sn-glycero-3-phosphoglycerol (n-C14:0) + H+ + Tetradecanoate (n-C14:0)  (periplasm)
   Genes: WP_050468924.1

102. Phospholipase A2 (phosphatidylglycerol, n-C14:0) (periplasm)
   H2O + Phosphatidylglycerol (ditetradecanoyl, n-C14:0) => 1-Acyl-sn-glycero-3-phosphoglycerol (n-C14:0) + H+ + Tetradecanoate (n-C14:0)  (periplasm)
   Genes: WP_050468924.1

103. Lysophospholipase L1 (2-acylglycerophosphoglycerol, n-C14:0) (periplasm)
   1-Acyl-sn-glycero-3-phosphoglycerol (n-C14:0) + H2O => Glycerophosphoglycerol + H+ + Tetradecanoate (n-C14:0)  (periplasm)
   Genes: WP_050466937.1

104. Phosphatidylglycerol phosphate phosphatase (periplasm, n-C14:1)
   H2O + Phosphatidylglycerophosphate (ditetradec-7-enoyl, n-C14:1) => Phosphatidylglycerol (ditetradec-7-enoyl, n-C14:1) + Phosphate  (periplasm)
   Genes: WP_050466991.1

105. Phospholipase A1 (phosphatidylglycerol, n-C14:1) (periplasm)
   H2O + Phosphatidylglycerol (ditetradec-7-enoyl, n-C14:1) => 2-Acyl-sn-glycero-3-phosphoglycerol (n-C14:1) + H+ + Tetradecenoate (n-C14:1)  (periplasm)
   Genes: WP_050468924.1

106. Phospholipase A2 (phosphatidylglycerol, n-C14:1) (periplasm)
   H2O + Phosphatidylglycerol (ditetradec-7-enoyl, n-C14:1) => 1-Acyl-sn-glycero-3-phosphoglycerol (n-C14:1) + H+ + Tetradecenoate (n-C14:1)  (periplasm)
   Genes: WP_050468924.1

107. Lysophospholipase L1 (2-acylglycerophosphoglycerol, n-C14:1) (periplasm)
   1-Acyl-sn-glycero-3-phosphoglycerol (n-C14:1) + H2O => Glycerophosphoglycerol + H+ + Tetradecenoate (n-C14:1)  (periplasm)
   Genes: WP_050466937.1

108. Phosphatidylglycerol phosphate phosphatase (periplasm, n-C16:0), EC 3.1.3.27
   H2O + Phosphatidylglycerophosphate (dihexadecanoyl, n-C16:0) => Phosphatidylglycerol (dihexadecanoyl, n-C16:0) + Phosphate  (periplasm)
   Genes: WP_050466991.1

109. Phospholipase A1 (phosphatidylglycerol, n-C16:0) (periplasm)
   H2O + Phosphatidylglycerol (dihexadecanoyl, n-C16:0) => 2-Acyl-sn-glycero-3-phosphoglycerol (n-C16:0) + H+ + Hexadecanoate (n-C16:0)  (periplasm)
   Genes: WP_050468924.1

110. Phospholipase A2 (phosphatidylglycerol, n-C16:0) (periplasm)
   H2O + Phosphatidylglycerol (dihexadecanoyl, n-C16:0) => 1-Acyl-sn-glycero-3-phosphoglycerol (n-C16:0) + H+ + Hexadecanoate (n-C16:0)  (periplasm)
   Genes: WP_050468924.1

111. Lysophospholipase L1 (2-acylglycerophosphoglycerol, n-C16:0) (periplasm)
   1-Acyl-sn-glycero-3-phosphoglycerol (n-C16:0) + H2O => Glycerophosphoglycerol + H+ + Hexadecanoate (n-C16:0)  (periplasm)
   Genes: WP_050466937.1

112. Phosphatidylglycerol phosphate phosphatase (periplasm, n-C16:1), EC 3.1.3.27
   H2O + Phosphatidylglycerophosphate (dihexadec-9-enoyl, n-C16:1) => Phosphatidylglycerol (dihexadec-9-enoyl, n-C16:1) + Phosphate  (periplasm)
   Genes: WP_050466991.1

113. Phospholipase A1 (phosphatidylglycerol, n-C16:1) (periplasm)
   H2O + Phosphatidylglycerol (dihexadec-9-enoyl, n-C16:1) => 2-Acyl-sn-glycero-3-phosphoglycerol (n-C16:1) + H+ + Hexadecenoate (n-C16:1)  (periplasm)
   Genes: WP_050468924.1

114. Phospholipase A2 (phosphatidylglycerol, n-C16:1) (periplasm)
   H2O + Phosphatidylglycerol (dihexadec-9-enoyl, n-C16:1) => 1-Acyl-sn-glycero-3-phosphoglycerol (n-C16:1) + H+ + Hexadecenoate (n-C16:1)  (periplasm)
   Genes: WP_050468924.1

115. Lysophospholipase L1 (2-acylglycerophosphoglycerol, n-C16:1) (periplasm)
   1-Acyl-sn-glycero-3-phosphoglycerol (n-C16:1) + H2O => Glycerophosphoglycerol + H+ + Hexadecenoate (n-C16:1)  (periplasm)
   Genes: WP_050466937.1

116. Phosphatidylglycerol phosphate phosphatase (periplasm, n-C18:0), EC 3.1.3.27
   H2O + Phosphatidylglycerophosphate (dioctadecanoyl, n-C18:0) => Phosphatidylglycerol (dioctadecanoyl, n-C18:0) + Phosphate  (periplasm)
   Genes: WP_050466991.1

117. Phospholipase A1 (phosphatidylglycerol, n-C18:0) (periplasm)
   H2O + Phosphatidylglycerol (dioctadecanoyl, n-C18:0) => 2-Acyl-sn-glycero-3-phosphoglycerol (n-C18:0) + H+ + Octadecanoate (n-C18:0)  (periplasm)
   Genes: WP_050468924.1

118. Phospholipase A2 (phosphatidylglycerol, n-C18:0) (periplasm)
   H2O + Phosphatidylglycerol (dioctadecanoyl, n-C18:0) => 1-Acyl-sn-glycero-3-phosphoglycerol (n-C18:0) + H+ + Octadecanoate (n-C18:0)  (periplasm)
   Genes: WP_050468924.1

119. Lysophospholipase L1 (2-acylglycerophosphoglycerol, n-C18:0) (periplasm)
   1-Acyl-sn-glycero-3-phosphoglycerol (n-C18:0) + H2O => Glycerophosphoglycerol + H+ + Octadecanoate (n-C18:0)  (periplasm)
   Genes: WP_050466937.1

120. Phosphatidylglycerol phosphate phosphatase (periplasm, n-C18:1), EC 3.1.3.27
   H2O + Phosphatidylglycerophosphate (dioctadec-11-enoyl, n-C18:1) => Phosphatidylglycerol (dioctadec-11-enoyl, n-C18:1) + Phosphate  (periplasm)
   Genes: WP_050466991.1

121. Phospholipase A1 (phosphatidylglycerol, n-C18:1) (periplasm)
   H2O + Phosphatidylglycerol (dioctadec-11-enoyl, n-C18:1) => 2-Acyl-sn-glycero-3-phosphoglycerol (n-C18:1) + H+ + Octadecenoate (n-C18:1)  (periplasm)
   Genes: WP_050468924.1

122. Phospholipase A2 (phosphatidylglycerol, n-C18:1) (periplasm)
   H2O + Phosphatidylglycerol (dioctadec-11-enoyl, n-C18:1) => 1-Acyl-sn-glycero-3-phosphoglycerol (n-C18:1) + H+ + Octadecenoate (n-C18:1)  (periplasm)
   Genes: WP_050468924.1

123. Lysophospholipase L1 (2-acylglycerophosphoglycerol, n-C18:1) (periplasm)
   1-Acyl-sn-glycero-3-phosphoglycerol (n-C18:1) + H2O => Glycerophosphoglycerol + H+ + Octadecenoate (n-C18:1)  (periplasm)
   Genes: WP_050466937.1

124. Phospholipase A1 (phosphatidate, n-C12:0) (periplasm), EC 3.1.1.32
   H2O + 1,2-didodecanoyl-sn-glycerol 3-phosphate => 2-dodecanoyl-sn-glycerol 3-phosphate + Dodecanoate (n-C12:0)  (periplasm)
   Genes: WP_050468924.1

125. Phospholipase A1 (phosphatidate, n-C14:0) (periplasm), EC 3.1.1.32
   H2O + 1,2-ditetradecanoyl-sn-glycerol 3-phosphate => 2-tetradecanoyl-sn-glycerol 3-phosphate + Tetradecanoate (n-C14:0)  (periplasm)
   Genes: WP_050468924.1

126. Phospholipase A1 (phosphatidate, n-C14:1) (periplasm), EC 3.1.1.32
   H2O + 1,2-ditetradec-7-enoyl-sn-glycerol 3-phosphate => 2-tetradec-7-enoyl-sn-glycerol 3-phosphate + Tetradecenoate (n-C14:1)  (periplasm)
   Genes: WP_050468924.1

127. Phospholipase A1 (phosphatidate, n-C16:0) (periplasm), EC 3.1.1.32
   H2O + 1,2-dihexadecanoyl-sn-glycerol 3-phosphate => 2-hexadecanoyl-sn-glycerol 3-phosphate + Hexadecanoate (n-C16:0)  (periplasm)
   Genes: WP_050468924.1

128. Phospholipase A1 (phosphatidate, n-C16:1) (periplasm)
   H2O + 1,2-dihexadec-9-enoyl-sn-glycerol 3-phosphate => 2-hexadec-9-enoyl-sn-glycerol 3-phosphate + Hexadecenoate (n-C16:1)  (periplasm)
   Genes: WP_050468924.1

129. Phospholipase A1 (phosphatidate, n-C18:0) (periplasm), EC 3.1.1.32
   H2O + 1,2-dioctadecanoyl-sn-glycerol 3-phosphate => 2-octadecanoyl-sn-glycerol 3-phosphate + Octadecanoate (n-C18:0)  (periplasm)
   Genes: WP_050468924.1

130. Phospholipase A1 (phosphatidate, n-C18:1) (periplasm)
   H2O + 1,2-dioctadec-11-enoyl-sn-glycerol 3-phosphate => 2-octadec-11-enoyl-sn-glycerol 3-phosphate + Octadecenoate (n-C18:1)  (periplasm)
   Genes: WP_050468924.1

131. Phospholipase A1 (phosphatidylethanolamine, n-C12:0) (periplasm)
   H2O + Phosphatidylethanolamine (didodecanoyl, n-C12:0) => 2-Acyl-sn-glycero-3-phosphoethanolamine (n-C12:0) + Dodecanoate (n-C12:0) + H+  (periplasm)
   Genes: WP_050468924.1

132. Phospholipase A1 (phosphatidylethanolamine, n-C14:0) (periplasm)
   H2O + Phosphatidylethanolamine (ditetradecanoyl, n-C14:0) => 2-Acyl-sn-glycero-3-phosphoethanolamine (n-C14:0) + H+ + Tetradecanoate (n-C14:0)  (periplasm)
   Genes: WP_050468924.1

133. Phospholipase A1 (phosphatidylethanolamine, n-C14:1) (periplasm)
   H2O + Phosphatidylethanolamine (ditetradec-7-enoyl, n-C14:1) => 2-Acyl-sn-glycero-3-phosphoethanolamine (n-C14:1) + H+ + Tetradecenoate (n-C14:1)  (periplasm)
   Genes: WP_050468924.1

134. Phospholipase A1 (phosphatidylethanolamine, n-C16:0) (periplasm), EC 3.1.1.32
   H2O + Phosphatidylethanolamine (dihexadecanoyl, n-C16:0) => 2-Acyl-sn-glycero-3-phosphoethanolamine (n-C16:0) + H+ + Hexadecanoate (n-C16:0)  (periplasm)
   Genes: WP_050468924.1

135. Phospholipase A1 (phosphatidylethanolamine, n-C16:1) (periplasm)
   H2O + Phosphatidylethanolamine (dihexadec-9enoyl, n-C16:1) => 2-Acyl-sn-glycero-3-phosphoethanolamine (n-C16:1) + H+ + Hexadecenoate (n-C16:1)  (periplasm)
   Genes: WP_050468924.1

136. Phospholipase A1 (phosphatidylethanolamine, n-C18:0) (periplasm), EC 3.1.1.32
   H2O + Phosphatidylethanolamine (dioctadecanoyl, n-C18:0) => 2-Acyl-sn-glycero-3-phosphoethanolamine (n-C18:0) + H+ + Octadecanoate (n-C18:0)  (periplasm)
   Genes: WP_050468924.1

137. Phospholipase A1 (phosphatidylethanolamine, n-C18:1) (periplasm)
   H2O + Phosphatidylethanolamine (dioctadec-11-enoyl, n-C18:1) => 2-Acyl-sn-glycero-3-phosphoethanolamine (n-C18:1) + H+ + Octadecenoate (n-C18:1)  (periplasm)
   Genes: WP_050468924.1

138. Phospholipase A2 (phosphatidate, n-C12:0) (periplasm), EC 3.1.1.4
   H2O + 1,2-didodecanoyl-sn-glycerol 3-phosphate => 1-dodecanoyl-sn-glycerol 3-phosphate + Dodecanoate (n-C12:0) + H+  (periplasm)
   Genes: WP_050468924.1

139. Lysophospholipase L1 (2-acylglycerophosphotidate, n-C12:0) (periplasm), EC 3.1.1.5
   1-dodecanoyl-sn-glycerol 3-phosphate + H2O => Dodecanoate (n-C12:0) + Glycerol 3-phosphate + H+  (periplasm)
   Genes: WP_050466937.1

140. Phospholipase A2 (phosphatidate, n-C14:0) (periplasm), EC 3.1.1.4
   H2O + 1,2-ditetradecanoyl-sn-glycerol 3-phosphate => 1-tetradecanoyl-sn-glycerol 3-phosphate + H+ + Tetradecanoate (n-C14:0)  (periplasm)
   Genes: WP_050468924.1

141. Lysophospholipase L1 (2-acylglycerophosphotidate, n-C14:0) (periplasm), EC 3.1.1.5
   1-tetradecanoyl-sn-glycerol 3-phosphate + H2O => Glycerol 3-phosphate + H+ + Tetradecanoate (n-C14:0)  (periplasm)
   Genes: WP_050466937.1

142. Phospholipase A2 (phosphatidate, n-C14:1) (periplasm), EC 3.1.1.4
   H2O + 1,2-ditetradec-7-enoyl-sn-glycerol 3-phosphate => 1-tetradec-7-enoyl-sn-glycerol 3-phosphate + H+ + Tetradecenoate (n-C14:1)  (periplasm)
   Genes: WP_050468924.1

143. Lysophospholipase L1 (2-acylglycerophosphotidate, n-C14:1) (periplasm), EC 3.1.1.5
   1-tetradec-7-enoyl-sn-glycerol 3-phosphate + H2O => Glycerol 3-phosphate + H+ + Tetradecenoate (n-C14:1)  (periplasm)
   Genes: WP_050466937.1

144. Phospholipase A2 (phosphatidate, n-C16:0) (periplasm), EC 3.1.1.4
   H2O + 1,2-dihexadecanoyl-sn-glycerol 3-phosphate => 1-hexadecanoyl-sn-glycerol 3-phosphate + H+ + Hexadecanoate (n-C16:0)  (periplasm)
   Genes: WP_050468924.1

145. Lysophospholipase L1 (2-acylglycerophosphotidate, n-C16:0) (periplasm), EC 3.1.1.5
   1-hexadecanoyl-sn-glycerol 3-phosphate + H2O => Glycerol 3-phosphate + H+ + Hexadecanoate (n-C16:0)  (periplasm)
   Genes: WP_050466937.1

146. Phospholipase A2 (phosphatidate, n-C16:1) (periplasm)
   H2O + 1,2-dihexadec-9-enoyl-sn-glycerol 3-phosphate => 1-hexadec-9-enoyl-sn-glycerol 3-phosphate + H+ + Hexadecenoate (n-C16:1)  (periplasm)
   Genes: WP_050468924.1

147. Lysophospholipase L1 (2-acylglycerophosphotidate, n-C16:1) (periplasm)
   1-hexadec-9-enoyl-sn-glycerol 3-phosphate + H2O => Glycerol 3-phosphate + H+ + Hexadecenoate (n-C16:1)  (periplasm)
   Genes: WP_050466937.1

148. Phospholipase A2 (phosphatidate, n-C18:0) (periplasm), EC 3.1.1.4
   H2O + 1,2-dioctadecanoyl-sn-glycerol 3-phosphate => 1-octadecanoyl-sn-glycerol 3-phosphate + H+ + Octadecanoate (n-C18:0)  (periplasm)
   Genes: WP_050468924.1

149. Lysophospholipase L1 (2-acylglycerophosphotidate, n-C18:0) (periplasm), EC 3.1.1.5
   1-octadecanoyl-sn-glycerol 3-phosphate + H2O => Glycerol 3-phosphate + H+ + Octadecanoate (n-C18:0)  (periplasm)
   Genes: WP_050466937.1

150. Phospholipase A2 (phosphatidate, n-C18:1) (periplasm)
   H2O + 1,2-dioctadec-11-enoyl-sn-glycerol 3-phosphate => 1-octadec-11-enoyl-sn-glycerol 3-phosphate + H+ + Octadecenoate (n-C18:1)  (periplasm)
   Genes: WP_050468924.1

151. Lysophospholipase L1 (2-acylglycerophosphotidate, n-C18:1) (periplasm)
   1-octadec-11-enoyl-sn-glycerol 3-phosphate + H2O => Glycerol 3-phosphate + H+ + Octadecenoate (n-C18:1)  (periplasm)
   Genes: WP_050466937.1

152. Phospholipase A2 (phosphatidylethanolamine, n-C12:0) (periplasm)
   H2O + Phosphatidylethanolamine (didodecanoyl, n-C12:0) => 1-Acyl-sn-glycero-3-phosphoethanolamine (n-C12:0) + Dodecanoate (n-C12:0) + H+  (periplasm)
   Genes: WP_050468924.1

153. Lysophospholipase L1 (2-acylglycerophosphoethanolamine, n-C12:0) (periplasm)
   1-Acyl-sn-glycero-3-phosphoethanolamine (n-C12:0) + H2O => Dodecanoate (n-C12:0) + Sn-Glycero-3-phosphoethanolamine + H+  (periplasm)
   Genes: WP_050466937.1

154. Phospholipase A2 (phosphatidylethanolamine, n-C14:0) (periplasm)
   H2O + Phosphatidylethanolamine (ditetradecanoyl, n-C14:0) => 1-Acyl-sn-glycero-3-phosphoethanolamine (n-C14:0) + H+ + Tetradecanoate (n-C14:0)  (periplasm)
   Genes: WP_050468924.1

155. Lysophospholipase L1 (2-acylglycerophosphoethanolamine, n-C14:0) (periplasm)
   1-Acyl-sn-glycero-3-phosphoethanolamine (n-C14:0) + H2O => Sn-Glycero-3-phosphoethanolamine + H+ + Tetradecanoate (n-C14:0)  (periplasm)
   Genes: WP_050466937.1

156. Phospholipase A2 (phosphatidylethanolamine, n-C14:1) (periplasm)
   H2O + Phosphatidylethanolamine (ditetradec-7-enoyl, n-C14:1) => 1-Acyl-sn-glycero-3-phosphoethanolamine (n-C14:1) + H+ + Tetradecenoate (n-C14:1)  (periplasm)
   Genes: WP_050468924.1

157. Lysophospholipase L1 (2-acylglycerophosphoethanolamine, n-C14:1) (periplasm)
   1-Acyl-sn-glycero-3-phosphoethanolamine (n-C14:1) + H2O => Sn-Glycero-3-phosphoethanolamine + H+ + Tetradecenoate (n-C14:1)  (periplasm)
   Genes: WP_050466937.1

158. Phospholipase A2 (phosphatidylethanolamine, n-C16:0) (periplasm)
   H2O + Phosphatidylethanolamine (dihexadecanoyl, n-C16:0) => 1-Acyl-sn-glycero-3-phosphoethanolamine (n-C16:0) + H+ + Hexadecanoate (n-C16:0)  (periplasm)
   Genes: WP_050468924.1

159. Lysophospholipase L1 (2-acylglycerophosphoethanolamine, n-C16:0) (periplasm)
   1-Acyl-sn-glycero-3-phosphoethanolamine (n-C16:0) + H2O => Sn-Glycero-3-phosphoethanolamine + H+ + Hexadecanoate (n-C16:0)  (periplasm)
   Genes: WP_050466937.1

160. Phospholipase A2 (phosphatidylethanolamine, n-C16:1) (periplasm)
   H2O + Phosphatidylethanolamine (dihexadec-9enoyl, n-C16:1) => 1-Acyl-sn-glycero-3-phosphoethanolamine (n-C16:1) + H+ + Hexadecenoate (n-C16:1)  (periplasm)
   Genes: WP_050468924.1

161. Lysophospholipase L1 (2-acylglycerophosphoethanolamine, n-C16:1) (periplasm)
   1-Acyl-sn-glycero-3-phosphoethanolamine (n-C16:1) + H2O => Sn-Glycero-3-phosphoethanolamine + H+ + Hexadecenoate (n-C16:1)  (periplasm)
   Genes: WP_050466937.1

162. Phospholipase A2 (phosphatidylethanolamine, n-C18:0) (periplasm)
   H2O + Phosphatidylethanolamine (dioctadecanoyl, n-C18:0) => 1-Acyl-sn-glycero-3-phosphoethanolamine (n-C18:0) + H+ + Octadecanoate (n-C18:0)  (periplasm)
   Genes: WP_050468924.1

163. Lysophospholipase L1 (2-acylglycerophosphoethanolamine, n-C18:0) (periplasm)
   1-Acyl-sn-glycero-3-phosphoethanolamine (n-C18:0) + H2O => Sn-Glycero-3-phosphoethanolamine + H+ + Octadecanoate (n-C18:0)  (periplasm)
   Genes: WP_050466937.1

164. Phospholipase A2 (phosphatidylethanolamine, n-C18:1) (periplasm)
   H2O + Phosphatidylethanolamine (dioctadec-11-enoyl, n-C18:1) => 1-Acyl-sn-glycero-3-phosphoethanolamine (n-C18:1) + H+ + Octadecenoate (n-C18:1)  (periplasm)
   Genes: WP_050468924.1

165. Lysophospholipase L1 (2-acylglycerophosphoethanolamine, n-C18:1) (periplasm)
   1-Acyl-sn-glycero-3-phosphoethanolamine (n-C18:1) + H2O => Sn-Glycero-3-phosphoethanolamine + H+ + Octadecenoate (n-C18:1)  (periplasm)
   Genes: WP_050466937.1

Subsystem: Glycerophospholipid metabolism